Sulfur metabolism - Terrihabitans soli
KEGG pathway tso00920
Organism: Terrihabitans soli (Prokaryotes > Bacteria > Alphaproteobacteria > Terrihabitans)
Projected from a reference pathway through KEGG orthologs, so not all of it need apply to this organism.
Class: Metabolism > Energy metabolism

Sulfur is an essential element for life and the metabolism of organic sulfur compounds plays an important role in the global sulfur cycle. Sulfur occurs in various oxidation states ranging from +6 in sulfate to -2 in sulfide (H2S). Sulfate reduction can occur in both an energy consuming assimilatory pathway and an energy producing dissimilatory pathway. The assimilatory pathway, which is found in a wide range of organisms, produces reduced sulfur compounds for the biosynthesis of S-containing amino acids and does not lead to direct excretion of sulfide. In the dissimilatory pathway, which is restricted to obligatory anaerobic bacterial and archaeal lineages, sulfate (or sulfur) is the terminal electron acceptor of the respiratory chain producing large quantities of inorganic sulfide. Both pathways start from the activation of sulfate by reaction with ATP to form adenylyl sulfate (APS). In the assimilatory pathway APS is converted to 3'-phosphoadenylyl sulfate (PAPS) and then reduced to sulfite, and sulfite is further reduced to sulfide by the assimilatory sulfite reductase. In the dissimilatory pathway APS is directly reduced to sulfite, and sulfite is further reduced to sulfide by the dissimilatory sulfite reductase. The capacity for oxidation of sulfur is quite widespread among bacteria and archaea, comprising phototrophs and chemolithoautotrophs. The SOX (sulfur-oxidation) system is a well-known sulfur oxidation pathway and is found in both photosynthetic and non-photosynthetic sulfur-oxidizing bacteria. Green sulfur bacteria and purple sulfur bacteria carry out anoxygenic photosynthesis with reduced sulfur compounds such as sulfide and elemental sulfur, as well as thiosulfate (in some species with the SOX system), as the electron donor for photoautotrophic growth. In some chemolithoautotrophic sulfur oxidizers (such as Thiobacillus denitrificans), it has been suggested that dissimilatory sulfur reduction enzymes operate in the reverse direction, forming a sulfur oxidation pathway from sulfite to APS and then to sulfate.

Assimilatory sulfate reduction, sulfate => H2S (module M00176, complete in this genome):
1) Sulfate <=> Adenylyl sulfate. ATP + Sulfate <=> Diphosphate + Adenylyl sulfate (R00529, EC 2.7.7.4). Catalysed by bifunctional enzyme CysN/CysC: IZ6_27880; sulfate adenylyltransferase subunit 2: cysD (IZ6_27890).
2) Adenylyl sulfate => 3'-Phosphoadenylyl sulfate. ATP + Adenylyl sulfate <=> ADP + 3'-Phosphoadenylyl sulfate (R00509, EC 2.7.1.25). Catalysed by bifunctional enzyme CysN/CysC: IZ6_27880.
3) 3'-Phosphoadenylyl sulfate => Sulfite. Thioredoxin + 3'-Phosphoadenylyl sulfate <=> Thioredoxin disulfide + Sulfite + Adenosine 3',5'-bisphosphate (R02021, EC 1.8.4.8). Catalysed by phosphoadenosine phosphosulfate reductase: cysH (IZ6_25880).
4) Sulfite <=> Hydrogen sulfide. Hydrogen sulfide + 3 NADP+ + 3 H2O <=> Sulfite + 3 NADPH + 3 H+ (R00858, EC 1.8.1.2). Catalysed by sulfite reductase (NADPH) flavoprotein alpha-component: cysJ (IZ6_28280), IZ6_30050; sulfite reductase (NADPH) hemoprotein beta-component: cysI (IZ6_28270).

Cysteine biosynthesis, serine => cysteine (module M00021, complete in this genome):
1) L-Serine => O-Acetyl-L-serine. L-Serine + Acetyl-CoA <=> O-Acetyl-L-serine + CoA (R00586, EC 2.3.1.30). Catalysed by serine O-acetyltransferase: cysE (IZ6_20290).
2) O-Acetyl-L-serine + Hydrogen sulfide => L-Cysteine. O-Acetyl-L-serine + Hydrogen sulfide <=> L-Cysteine + Acetate (R00897, EC 2.5.1.47). Catalysed by cysteine synthase: IZ6_14090, IZ6_31580.

Further reactions:
* 3'-Phosphoadenylyl sulfate => Adenylyl sulfate. 3'-Phosphoadenylyl sulfate + H2O <=> Adenylyl sulfate + Orthophosphate (R00508, EC 3.1.3.7). Catalysed by 3'(2'), 5'-bisphosphate nucleotidase: IZ6_07030.
* O-Succinyl-L-homoserine + Hydrogen sulfide => Succinate + L-Homocysteine. O-Succinyl-L-homoserine + Hydrogen sulfide <=> L-Homocysteine + Succinate (R01288, EC 2.5.1.-). Catalysed by O-succinylhomoserine sulfhydrylase: metZ (IZ6_26850).
* Thiosulfate => Sulfite. Thiosulfate + Cyanide ion <=> Sulfite + Thiocyanate (R01931, EC 2.8.1.1). Catalysed by thiosulfate/3-mercaptopyruvate sulfurtransferase: IZ6_15340.
* L-Homoserine => O-Succinyl-L-homoserine. Succinyl-CoA + L-Homoserine <=> CoA + O-Succinyl-L-homoserine (R01777, EC 2.3.1.46). Catalysed by homoserine O-acetyltransferase/O-succinyltransferase: metX (IZ6_02800).
* Alkanesulfonate => Sulfite. Alkanesulfonate + Reduced FMN + Oxygen <=> Aldehyde + FMN + Sulfite + H2O (R07210, EC 1.14.14.5). Catalysed by FMN reductase: IZ6_11730; alkanesulfonate monooxygenase: ssuD (IZ6_04080).
* Methanesulfonic acid => Sulfite. Methanesulfonic acid + Reduced FMN + Oxygen <=> FMN + Sulfite + H2O + Formaldehyde (R10206, EC 1.14.14.34, 1.14.14.5). Catalysed by FMN reductase: IZ6_11730; alkanesulfonate monooxygenase: ssuD.

Other genes on the map:
* IZ6_28780: sulfate ABC transporter substrate-binding protein [K02048]
* IZ6_25870: sulfate ABC transporter substrate-binding protein [K23163]
* IZ6_25860: sulfate ABC transporter permease [K02046]
* cysT (IZ6_28790): sulfate ABC transporter permease [K02046]
* IZ6_25850: sulfate ABC transporter permease [K02047]
* IZ6_28800: ABC transporter permease [K02047]
* cysA (IZ6_25840): sulfate/thiosulfate import ATP-binding protein CysA [K02045; EC 7.3.2.3]
* IZ6_04050: taurine ABC transporter substrate-binding protein [K15551]
* IZ6_04060: taurine ABC transporter permease [K15552]
* IZ6_04070: sulfonate ABC transporter substrate-binding protein [K15553]
* IZ6_12550: nitrate ABC transporter substrate-binding protein [K15553]
* IZ6_04030: sulfonate ABC transporter [K15554]
* ssuB (IZ6_04040): aliphatic sulfonates import ATP-binding protein SsuB [K15555; EC 7.6.2.14]
* IZ6_12530: nitrate ABC transporter ATP-binding protein [K15555; EC 7.6.2.14]

Modules complete in this genome:
* Cysteine biosynthesis, serine => cysteine (M00021)
* Assimilatory sulfate reduction, sulfate => H2S (M00176)
